Reactions with no subsystem in unclassified Prevotellaceae (metagenomic species pangenome msp_0470) (part 3 of 3)
Subsystem of Gut microbiome atlas model msp_0470, a genome-scale metabolic model of unclassified Prevotellaceae (metagenomic species pangenome msp_0470). It holds 533 reactions.

- AMP + Riboflavin cyclic-4',5'-phosphate -> FAD in the cytosol. FAD AMP-lyase (cyclic-FMN-forming) (EC 4.6.1.15), no gene assigned.
- 2 GTP <-> 2 PPi + cdiGMP in the cytosol. rxn07846 (EC 4.6.1.-), no gene assigned.
- NADPH + H+ + 3-oxo-cis-dodec-5-enoyl-[acyl-carrier protein] -> NADP + (R)-3-hydroxy-cis-dodec-5-enoyl-[acyl-carrier protein] in the cytosol. 3-oxoacyl-[acyl-carrier-protein] reductase (n-C12:1) (EC 1.1.1.100), no gene assigned.
- NADPH + H+ + 3-oxo-cis-myristol-7-eoyl-[acyl-carrier protein] -> NADP + (R)-3-hydroxy-cis-myristol-7-eoyl-[acyl-carrier protein] in the cytosol. 3-oxoacyl-[acyl-carrier-protein] reductase (n-C14:1) (EC 1.1.1.100), no gene assigned.
- NADPH + H+ + 3-oxo-cis-palm-9-eoyl-[acyl-carrier protein] -> NADP + (R)-3-hydroxy-cis-palm-9-eoyl-[acyl-carrier protein] in the cytosol. 3-oxoacyl-[acyl-carrier-protein] reductase (n-C16:1) (EC 1.1.1.100), no gene assigned.
- NADPH + H+ + 3-Oxooctadecanoyl-[acyl-carrier protein] -> NADP + R-3-Hydroxyoctadecanoyl-acyl-carrierprotein- in the cytosol. 3-oxoacyl-[acyl-carrier-protein] reductase (n-C18:0) (EC 1.1.1.100), no gene assigned.
- NADPH + H+ + 3-oxo-cis-vacc-11-enoyl-[acyl-carrier protein] -> NADP + (R)-3-hydroxy-cis-vacc-11-enoyl-[acyl-carrier protein] in the cytosol. 3-oxoacyl-[acyl-carrier-protein] reductase (n-C18:1) (EC 1.1.1.100), no gene assigned.
- NADPH + H+ + Acetoacetyl-ACP -> NADP + (R)-3-Hydroxyacyl-[acyl-carrier protein] in the cytosol. 3-oxoacyl-[acyl-carrier-protein] reductase (n-C4:0) (EC 1.1.1.100), no gene assigned.
- 2 H2O + 2 H+ + Allantoate -> CO2 + 2 NH3 + Ureidoglycolate in the cytosol. allantoate amidohydrolase (EC 3.5.3.9), no gene assigned.
- S-Adenosyl-L-methionine + S + Dethiobiotin -> L-Methionine + H+ + BIOT + 5'-Deoxyadenosine in the cytosol. Biotin synthase (EC 2.8.1.6), no gene assigned.
- ATP + 1,2-Diacyl-sn-glycerol didodecanoyl -> ADP + 1,2-didodecanoyl-sn-glycerol 3-phosphate in the cytosol. diacylglycerol kinase (n-C12:0) (EC 2.7.1.107), no gene assigned.
- ATP + 1,2-Diacyl-sn-glycerol ditetradecanoyl -> ADP + 1,2-ditetradecanoyl-sn-glycerol 3-phosphate in the cytosol. diacylglycerol kinase (n-C14:0) (EC 2.7.1.107), no gene assigned.
- ATP + 1,2-Diacyl-sn-glycerol ditetradec-7-enoyl -> ADP + 1,2-ditetradec-7-enoyl-sn-glycerol 3-phosphate in the cytosol. diacylglycerol kinase (n-C14:1) (EC 2.7.1.107), no gene assigned.
- ATP + 1,2-Diacyl-sn-glycerol dihexadecanoyl -> ADP + 1,2-dihexadecanoyl-sn-glycerol 3-phosphate in the cytosol. diacylglycerol kinase (n-C16:0) (EC 2.7.1.107), no gene assigned.
- ATP + 1,2-Diacyl-sn-glycerol dihexadec-9-enoyl -> ADP + 1,2-dihexadec-9-enoyl-sn-glycerol 3-phosphate in the cytosol. diacylglycerol kinase (n-C16:1) (EC 2.7.1.107), no gene assigned.
- ATP + 1,2-Diacyl-sn-glycerol dioctadecanoyl -> ADP + 1,2-dioctadecanoyl-sn-glycerol 3-phosphate in the cytosol. diacylglycerol kinase (n-C18:0) (EC 2.7.1.107), no gene assigned.
- ATP + 1,2-Diacyl-sn-glycerol dioctadec-11-enoyl -> ADP + 1,2-dioctadec-11-enoyl-sn-glycerol 3-phosphate in the cytosol. diacylglycerol kinase (n-C18:1) (EC 2.7.1.107), no gene assigned.
- NADH + H+ + trans-3-cis-5-dodecenoyl-[acyl-carrier protein] -> NAD + cis-dodec-5-enoyl-[acyl-carrier protein] in the cytosol. enoyl-[acyl-carrier-protein] reductase (NADH) (n-C12:1) (EC 1.3.1.9), no gene assigned.
- NADPH + H+ + trans-3-cis-5-dodecenoyl-[acyl-carrier protein] -> NADP + cis-dodec-5-enoyl-[acyl-carrier protein] in the cytosol. enoyl-[acyl-carrier-protein] reductase (NADPH) (n-C12:1) (EC 1.3.1.10), no gene assigned.
- NADH + H+ + trans-3-cis-7-myristoleoyl-[acyl-carrier protein] -> NAD + Tetradecenoyl-ACP in the cytosol. enoyl-[acyl-carrier-protein] reductase (NADH) (n-C14:1) (EC 1.3.1.9), no gene assigned.
- H2O + Tetradecenoyl-ACP -> H+ + ACP + tetradecenoate in the cytosol. fatty-acyl-ACP hydrolase (EC 3.1.2.14), no gene assigned.
- NADPH + H+ + trans-3-cis-7-myristoleoyl-[acyl-carrier protein] -> NADP + Tetradecenoyl-ACP in the cytosol. enoyl-[acyl-carrier-protein] reductase (NADPH) (n-C14:1) (EC 1.3.1.10), no gene assigned.
- NADH + H+ + trans-3-cis-9-palmitoleoyl-[acyl-carrier protein] -> NAD + Hexadecenoyl-ACP in the cytosol. enoyl-[acyl-carrier-protein] reductase (NADH) (n-C16:1) (EC 1.3.1.9), no gene assigned.
- H2O + Hexadecenoyl-ACP -> H+ + ACP + hexadecenoate in the cytosol. fatty-acyl-ACP hydrolase (EC 3.1.2.14), no gene assigned.
- NADPH + H+ + trans-3-cis-9-palmitoleoyl-[acyl-carrier protein] -> NADP + Hexadecenoyl-ACP in the cytosol. enoyl-[acyl-carrier-protein] reductase (NADPH) (n-C16:1) (EC 1.3.1.10), no gene assigned.
- NADH + H+ + trans-octadec-2-enoyl-[acyl-carrier protein] -> NAD + Octadecanoyl-ACP in the cytosol. enoyl-[acyl-carrier-protein] reductase (NADH) (n-C18:0) (EC 1.3.1.9), no gene assigned.
- NADPH + H+ + trans-octadec-2-enoyl-[acyl-carrier protein] -> NADP + Octadecanoyl-ACP in the cytosol. enoyl-[acyl-carrier-protein] reductase (NADPH) (n-C18:0) (EC 1.3.1.10), no gene assigned.
- NADH + H+ + trans-3-cis-11-vacceoyl-[acyl-carrier protein] -> NAD + Octadecenoyl-ACP in the cytosol. enoyl-[acyl-carrier-protein] reductase (NADH) (n-C18:1) (EC 1.3.1.9), no gene assigned.
- H2O + Octadecenoyl-ACP -> H+ + ACP + octadecenoate in the cytosol. fatty-acyl-ACP hydrolase (EC 3.1.2.14), no gene assigned.
- NADPH + H+ + trans-3-cis-11-vacceoyl-[acyl-carrier protein] -> NADP + Octadecenoyl-ACP in the cytosol. enoyl-[acyl-carrier-protein] reductase (NADPH) (n-C18:1) (EC 1.3.1.10), no gene assigned.
- H2O + (2E)-Octadecenoyl-CoA -> (S)-3-Hydroxyoctadecanoyl-CoA in the cytosol. 3-hydroxyacyl-CoA dehydratase (3-hydroxyoctadecanoyl-CoA) (EC 4.2.1.17), no gene assigned.
- ATP + CoA + H+ + Decanoate -> PPi + AMP + Decanoyl-CoA in the cytosol. fatty-acid-CoA ligase (decanoate transport via vectoral Co-A coupling) (EC 6.2.1.3), no gene assigned.
- ATP + CoA + H+ + Hexanoate -> PPi + AMP + Hexanoyl-CoA in the cytosol. fatty-acid-CoA ligase (hexanoate transport via vectoral Co-A coupling) (EC 6.2.1.3), no gene assigned.
- ATP + CoA + H+ + octanoate -> PPi + AMP + Octanoyl-CoA in the cytosol. fatty-acid-CoA ligase (octanoate transport via vectoral Co-A coupling) (EC 6.2.1.3), no gene assigned.
- H2O + Glycerophosphoserine -> L-Serine + Glycerol-3-phosphate in the cytosol. Glycerophosphodiester phosphodiesterase (Glycerophosphoserine) (EC 3.1.4.46), no gene assigned.
- H2O + 1-Acyl-sn-glycero-3-phosphoethanolamine dodecanoyl -> H+ + Glycerophosphoethanolamine + ddca in the cytosol. Lysophospholipase L1 (2-acylglycerophosphoethanolamine, n-C12:0) (periplasm) (EC 3.1.1.5), no gene assigned.
- H2O + 1-Acyl-sn-glycero-3-phosphoethanolamine tetradecanoyl -> H+ + Glycerophosphoethanolamine + Myristic acid in the cytosol. Lysophospholipase L1 (2-acylglycerophosphoethanolamine, n-C14:0) (periplasm) (EC 3.1.1.5), no gene assigned.
- H2O + 1-Acyl-sn-glycero-3-phosphoethanolamine tetradec-7-enoyl -> H+ + Glycerophosphoethanolamine + tetradecenoate in the cytosol. Lysophospholipase L1 (2-acylglycerophosphoethanolamine, n-C14:1) (periplasm) (EC 3.1.1.5), no gene assigned.
- H2O + 1-Acyl-sn-glycero-3-phosphoethanolamine hexadecanoyl -> H+ + Palmitate + Glycerophosphoethanolamine in the cytosol. Lysophospholipase L1 (2-acylglycerophosphoethanolamine, n-C16:0) (periplasm) (EC 3.1.1.5), no gene assigned.
- H2O + 1-Acyl-sn-glycero-3-phosphoethanolamine hexadec-9-enoyl -> H+ + Glycerophosphoethanolamine + hexadecenoate in the cytosol. Lysophospholipase L1 (2-acylglycerophosphoethanolamine, n-C16:1) (periplasm) (EC 3.1.1.5), no gene assigned.
- H2O + H+ + L-2-Lysophosphatidylethanolamine -> Glycerophosphoethanolamine + ocdca in the cytosol. Lysophospholipase L1 (2-acylglycerophosphoethanolamine, n-C18:0) (periplasm) (EC 3.1.1.5), no gene assigned.
- H2O + L-2-Lysophosphatidylethanolamine -> H+ + Glycerophosphoethanolamine + octadecenoate in the cytosol. Lysophospholipase L1 (2-acylglycerophosphoethanolamine, n-C18:1) (periplasm) (EC 3.1.1.5), no gene assigned.
- H2O + 1-Acyl-sn-glycero-3-phosphoglycerol dodecanoyl -> H+ + ddca + Glycerophosphoglycerol in the cytosol. Lysophospholipase L1 (2-acylglycerophosphoglycerol, n-C12:0) (periplasm) (EC 3.1.1.5), no gene assigned.
- H2O + Glycerophosphoglycerol -> Glycerol-3-phosphate + Glycerol in the cytosol. Glycerophosphodiester phosphodiesterase (Glycerophosphoglycerol) (EC 3.1.4.46), no gene assigned.
- H2O + 1-Acyl-sn-glycero-3-phosphoglycerol tetradecanoyl -> H+ + Glycerophosphoglycerol + Myristic acid in the cytosol. Lysophospholipase L1 (2-acylglycerophosphoglycerol, n-C14:0) (periplasm) (EC 3.1.1.5), no gene assigned.
- H2O + 1-Acyl-sn-glycero-3-phosphoglycerol tetradec-7-enoyl -> H+ + Glycerophosphoglycerol + tetradecenoate in the cytosol. Lysophospholipase L1 (2-acylglycerophosphoglycerol, n-C14:1) (periplasm) (EC 3.1.1.5), no gene assigned.
- H2O + 1-Acyl-sn-glycero-3-phosphoglycerol hexadecanoyl -> H+ + Palmitate + Glycerophosphoglycerol in the cytosol. Lysophospholipase L1 (2-acylglycerophosphoglycerol, n-C16:0) (periplasm) (EC 3.1.1.5), no gene assigned.
- H2O + 1-Acyl-sn-glycero-3-phosphoglycerol hexadec-9-enoyl -> H+ + Glycerophosphoglycerol + hexadecenoate in the cytosol. Lysophospholipase L1 (2-acylglycerophosphoglycerol, n-C16:1) (periplasm) (EC 3.1.1.5), no gene assigned.
- H2O + 1-Acyl-sn-glycero-3-phosphoglycerol octadecanoyl -> H+ + ocdca + Glycerophosphoglycerol in the cytosol. Lysophospholipase L1 (2-acylglycerophosphoglycerol, n-C18:0) (periplasm) (EC 3.1.1.5), no gene assigned.
- H2O + 1-Acyl-sn-glycero-3-phosphoglycerol octadec-11-enoyl -> H+ + Glycerophosphoglycerol + octadecenoate in the cytosol. Lysophospholipase L1 (2-acylglycerophosphoglycerol, n-C18:1) (periplasm) (EC 3.1.1.5), no gene assigned.
- H2O + 2-dodecanoyl-sn-glycerol 3-phosphate -> H+ + Glycerol-3-phosphate + ddca in the cytosol. Lysophospholipase L2 (2-acylglycerophosphotidate, n-C12:0) (EC 3.1.1.5), no gene assigned.
- H2O + 2-tetradecanoyl-sn-glycerol 3-phosphate -> H+ + Glycerol-3-phosphate + Myristic acid in the cytosol. Lysophospholipase L2 (2-acylglycerophosphotidate, n-C14:0) (EC 3.1.1.5), no gene assigned.
- H2O + 2-tetradec-7-enoyl-sn-glycerol 3-phosphate -> H+ + Glycerol-3-phosphate + tetradecenoate in the cytosol. Lysophospholipase L2 (2-acylglycerophosphotidate, n-C14:1) (EC 3.1.1.5), no gene assigned.
- H2O + 2-hexadecanoyl-sn-glycerol 3-phosphate -> H+ + Glycerol-3-phosphate + Palmitate in the cytosol. Lysophospholipase L2 (2-acylglycerophosphotidate, n-C16:0) (EC 3.1.1.5), no gene assigned.
- H2O + 2-hexadec-9-enoyl-sn-glycerol 3-phosphate -> H+ + Glycerol-3-phosphate + hexadecenoate in the cytosol. Lysophospholipase L2 (2-acylglycerophosphotidate, n-C16:1) (EC 3.1.1.5), no gene assigned.
- H2O + 2-octadecanoyl-sn-glycerol 3-phosphate -> H+ + Glycerol-3-phosphate + ocdca in the cytosol. Lysophospholipase L2 (2-acylglycerophosphotidate, n-C18:0) (EC 3.1.1.5), no gene assigned.
- H2O + 2-octadec-11-enoyl-sn-glycerol 3-phosphate -> H+ + Glycerol-3-phosphate + octadecenoate in the cytosol. Lysophospholipase L2 (2-acylglycerophosphotidate, n-C18:1) (EC 3.1.1.5), no gene assigned.
- H2O + 2-Acyl-sn-glycero-3-phosphoethanolamine dodecanoyl -> H+ + Glycerophosphoethanolamine + ddca in the cytosol. Lysophospholipase L2 (2-acylglycerophosphoethanolamine, n-C12:0) (EC 3.1.1.5), no gene assigned.
- H2O + 2-Acyl-sn-glycero-3-phosphoethanolamine tetradecanoyl -> H+ + Glycerophosphoethanolamine + Myristic acid in the cytosol. Lysophospholipase L2 (2-acylglycerophosphoethanolamine, n-C14:0) (EC 3.1.1.5), no gene assigned.
- H2O + 2-Acyl-sn-glycero-3-phosphoethanolamine tetradec-7-enoyl -> H+ + Glycerophosphoethanolamine + tetradecenoate in the cytosol. Lysophospholipase L2 (2-acylglycerophosphoethanolamine, n-C14:1) (EC 3.1.1.5), no gene assigned.
- H2O + 2-Acyl-sn-glycero-3-phosphoethanolamine (n-C16:0) -> H+ + Palmitate + Glycerophosphoethanolamine in the cytosol. Lysophospholipase L2 (2-acylglycerophosphoethanolamine, n-C16:0) (EC 3.1.1.5), no gene assigned.
- H2O + 2-Acyl-sn-glycero-3-phosphoethanolamine hexadec-9-enoyl -> H+ + Glycerophosphoethanolamine + hexadecenoate in the cytosol. Lysophospholipase L2 (2-acylglycerophosphoethanolamine, n-C16:1) (EC 3.1.1.5), no gene assigned.
- H2O + 2-Acyl-sn-glycero-3-phosphoethanolamine (n-C18:0) -> H+ + Glycerophosphoethanolamine + ocdca in the cytosol. Lysophospholipase L2 (2-acylglycerophosphoethanolamine, n-C18:0) (EC 3.1.1.5), no gene assigned.
- H2O + 2-Acyl-sn-glycero-3-phosphoethanolamine octadec-11-enoyl -> H+ + Glycerophosphoethanolamine + octadecenoate in the cytosol. Lysophospholipase L2 (2-acylglycerophosphoethanolamine, n-C18:1) (EC 3.1.1.5), no gene assigned.
- H2O + 2-Acyl-sn-glycero-3-phosphoglycerol dodecanoyl -> H+ + ddca + Glycerophosphoglycerol in the cytosol. Lysophospholipase L2 (2-acylglycerophosphoglycerol, n-C12:0) (EC 3.1.1.5), no gene assigned.
- H2O + 2-Acyl-sn-glycero-3-phosphoglycerol tetradecanoyl -> H+ + Glycerophosphoglycerol + Myristic acid in the cytosol. Lysophospholipase L2 (2-acylglycerophosphoglycerol, n-C14:0) (EC 3.1.1.5), no gene assigned.
- H2O + 2-Acyl-sn-glycero-3-phosphoglycerol tetradec-7-enoyl -> H+ + Glycerophosphoglycerol + tetradecenoate in the cytosol. Lysophospholipase L2 (2-acylglycerophosphoglycerol, n-C14:1) (EC 3.1.1.5), no gene assigned.
- H2O + 2-Acyl-sn-glycero-3-phosphoglycerol hexadecanoyl -> H+ + Palmitate + Glycerophosphoglycerol in the cytosol. Lysophospholipase L2 (2-acylglycerophosphoglycerol, n-C16:0) (EC 3.1.1.5), no gene assigned.
- H2O + 2-Acyl-sn-glycero-3-phosphoglycerol hexadec-9-enoyl -> H+ + Glycerophosphoglycerol + hexadecenoate in the cytosol. Lysophospholipase L2 (2-acylglycerophosphoglycerol, n-C16:1) (EC 3.1.1.5), no gene assigned.
- H2O + 2-Acyl-sn-glycero-3-phosphoglycerol octadecanoyl -> H+ + ocdca + Glycerophosphoglycerol in the cytosol. Lysophospholipase L2 (2-acylglycerophosphoglycerol, n-C18:0) (EC 3.1.1.5), no gene assigned.
- H2O + 2-Acyl-sn-glycero-3-phosphoglycerol octadec-11-enoyl -> H+ + Glycerophosphoglycerol + octadecenoate in the cytosol. Lysophospholipase L2 (2-acylglycerophosphoglycerol, n-C18:1) (EC 3.1.1.5), no gene assigned.
- ATP + L-Lysine + H+ + tRNA(Lys) -> PPi + AMP + L-Lysine-tRNA (Lys) in the cytosol. Lysyl-tRNA synthetase (EC 6.1.1.6), no gene assigned.
- H2O + two disacharide linked murein units, pentapeptide crosslinked tetrapeptide (A2pm->D-ala) (middle of chain) <-> Ala-Ala + two disacharide linked murein units, tripeptide crosslinked tetrapeptide (A2pm->D-ala) (middle of chain) in the cytosol. murein L,D-carboxypeptidase (murein5px4p) (periplasm) (EC 3.4.17.13), no gene assigned.
- H2O + two linked disacharide pentapeptide murein units (uncrosslinked, middle of chain) <-> Ala-Ala + two linked disacharide pentapeptide and tripeptide murein units (uncrosslinked, middle of chain) in the cytosol. murein L,D-carboxypeptidase (murein5p5p) (periplasm) (EC 3.4.17.13), no gene assigned.
- H2O + two disacharide linked murein units, pentapeptide corsslinked tripeptide (A2pm->A2pm) (middle of chain) <-> Ala-Ala + two disacharide linked murein units, tripeptide crosslinked tripeptide (A2pm->A2pm) (middle of chain) in the cytosol. murein L,D-carboxypeptidase (murein5px3p) (periplasm) (EC 3.4.17.13), no gene assigned.
- H2O + dIMP -> Phosphate + H+ + Deoxyinosine in the cytosol. 5'-nucleotidase (dIMP) (EC 3.1.3.5), no gene assigned.
- H2O + GTP -> H+ + Guanosine + Triphosphate in the cytosol. Nucleoside triphosphate tripolyhydrolase (EC 3.1.5.1), no gene assigned.
- ATP + Phosphate + H+ <-> ADP + PPi in the cytosol. polyphosphate kinase (EC 2.7.4.1), no gene assigned.
- 1.5 O2 + ProtoporphyrinogenIX -> 3 H2O + Protoporphyrin in the cytosol. protoporphyrinogen oxidase (aerobic) (EC 1.3.3.4), no gene assigned.
- Fe2+ + Protoporphyrin <-> Heme + 2 H+ in the cytosol. ferrochelatase, no gene assigned.
- 3 Fumarate + ProtoporphyrinogenIX -> 3 Succinate + Protoporphyrin in the cytosol. protoporphyrinogen oxidase (anaerobic) (EC 1.3.3.4), no gene assigned.
- H2O + UDP-N-acetyl-D-galactosamine -> UMP + N-Acetyl-D-galactosamine 1-phosphate in the cytosol. UDP-N-acetyl-D-galactosamine pyrophosphohydrolase (periplasm) (EC 3.6.1.45), no gene assigned.
- H2O + N-Acetyl-D-galactosamine 1-phosphate -> Phosphate + H+ + N-Acetyl-D-chondrosamine in the cytosol. N-acetyl-D-galactosamine 1-phosphatase (periplasm) (EC 3.1.3.10), no gene assigned.
- H2O + UDP-N-acetylglucosamine -> UMP + N-Acetyl-D-glucosamine1-phosphate in the cytosol. UDP-N-acetyl-D-glucosamine pyrophosphohydrolase (periplasm) (EC 3.6.1.45), no gene assigned.
- H2O + N-Acetyl-D-glucosamine1-phosphate -> Phosphate + H+ + N-Acetyl-D-glucosamine in the cytosol. N-acetyl-D-glucosamine 1-phosphatase (periplasm) (EC 3.1.3.10), no gene assigned.
- ATP + N-Acetyl-D-glucosamine <-> ADP + N-Acetyl-D-glucosamine1-phosphate in the cytosol. ATP:N-acetyl-D-glucosamine 1-phosphotransferase (EC 2.7.1.162), no gene assigned.
- H2O + UDP-galactose -> UMP + D-Galactose 1-phosphate in the cytosol. UDPgalactose pyrophosphohydrolase (EC 3.6.1.45), no gene assigned.
- H2O + D-Galactose 1-phosphate -> Phosphate + H+ + Galactose in the cytosol. D-galactose 1-phosphatase (EC 3.1.3.10), no gene assigned.
- H2O + UDPglucuronate -> UMP + D-Glucuronate 1-phosphate in the cytosol. UDP-D-glucuronate pyrophosphohydrolase (periplasm) (EC 3.6.1.45), no gene assigned.
- NADH + H+ + L-Sorbose -> NAD + D-Gulitol in the cytosol. L-sorbitol dehydrogenase (L-sorbose-producing) (EC 1.1.1.14), no gene assigned.
- Amylose <-> Glycogen in the cytosol. 1,4-alpha-glucan branching enzyme (EC 2.4.1.18), no gene assigned.
- Phosphate + H+ + Glycogen <-> Glucose-1-phosphate + glycogen(n-1) in the cytosol. cpd00155 phosphorylase (EC 2.4.1.1), no gene assigned.
- Phosphate + H+ + branching glycogen <-> Glucose-1-phosphate + glycogen(n-1)branch in the cytosol. glycogen phosphorylase (EC 2.4.1.1), no gene assigned.
- ADPglucose + glycogen(n-1) <-> ADP + Glycogen in the cytosol. glycogen synthase (ADPGlc) (EC 2.4.1.21), no gene assigned.
- Glycogen <-> branching glycogen in the cytosol. 1,4-alpha-glucan branching enzyme (glycogen -> bglycogen) (EC 2.4.1.18), no gene assigned.
- UDP-glucose + glycogen(n-1) <-> UDP + Glycogen in the cytosol. glycogen synthase (UDPGlc) (EC 2.4.1.11), no gene assigned.
- NADH + L-Glutamyl 5-phosphate <-> NAD + Phosphate + L-Glutamate5-semialdehyde in the cytosol. glutamate-5-semialdehyde dehydrogenase (EC 1.2.1.41), no gene assigned.
- ATP + CoA + H+ + hexacosanoate -> PPi + AMP + Hexacosanoyl-CoA in the cytosol. fatty-acid--CoA ligase (n-C26:0), peroxisomal (EC 6.2.1.3), no gene assigned.
- ATP + CoA + H+ + tetracosanoate -> PPi + AMP + Lignoceroyl-CoA in the cytosol. fatty-acid--CoA ligase (n-C24:0), peroxisomal (EC 6.2.1.3), no gene assigned.
- H2O + Octadecynoyl-ACP -> H+ + ACP + octadecynoate in the cytosol. fatty-acyl-ACP hydrolase (EC 3.1.2.14), no gene assigned.
- ATP + CoA + H+ + octadecynoate -> PPi + AMP + Octadecynoyl-CoA in the cytosol. fatty-acid--CoA ligase (octadecynoate) (EC 6.2.1.3), no gene assigned.
- H2O + trans-Hexacos-2-enoyl-CoA <-> (S)-3-Hydroxyhexacosyl-CoA in the cytosol. 3-hydroxyacyl-CoA dehydratase (3-hydroxyhexacosyl-CoA), peroxisomal (EC 4.2.1.17), no gene assigned.
- S + Dethiobiotin -> 2 H+ + BIOT in the cytosol. biotin synthase (EC 2.8.1.6), no gene assigned.
- GDP + GTP <-> Phosphate + H+ + GppppG in the cytosol. ATP adenylyltransferase (EC 2.7.7.53), no gene assigned.
- Phosphate + H+ + P1-(5'-adenosyl),P4-(5'-guanosyl) tetraphosphate -> ADP + GTP in the cytosol. ATP adenylyltransferase (EC 2.7.7.53), no gene assigned.
- AIR -> Phosphate + Glycolaldehyde + Toxopyrimidine in the cytosol. 4-amino-5-hydroxymethyl-2-methylpyrimidine synthetase, no gene assigned.
- S-Adenosyl-L-methionine + Cytosine -> S-Adenosyl-homocysteine + H+ + 5-Methylcytosine in the cytosol. cytosine 5-methyltransferase (EC 2.1.1.37), no gene assigned.
- 2,3-Dihydroxy-3-methylvalerate -> H2O + (R)-2-Oxo-3-methylpentanoate in the cytosol. dihydroxy-acid dehydratase (2,3-dihydroxy-3-methylpentanoate) (EC 4.2.1.9), no gene assigned.
- Starch <-> Dextrin in the cytosol. alpha-amylase (EC 3.2.1.1), no gene assigned.
- 2 H2O + Arabinan <-> 3 L-Arabinose in the cytosol. alpha-N-arabinofuranosidase (EC 3.2.1.55), no gene assigned.
- H2O + 1,4-beta-D-Xylan <-> Xylose in the cytosol. xylan 1,4-beta-xylosidase (EC 3.2.1.37), no gene assigned.
- ATP + CoA + Fatty acid (Iso-C16:1) -> PPi + AMP + Iso-C16:1 CoA in the cytosol. fatty-acid--CoA ligase (Iso-C16:1) (EC 6.2.1.3), no gene assigned.
- ATP + CoA + Fatty acid (Anteiso-C17:1) -> PPi + AMP + Anteiso-C17:1 CoA in the cytosol. fatty-acid--CoA ligase (anteiso-C17:1) (EC 6.2.1.3), no gene assigned.
- ATP + CoA + Fatty acid (Iso-C17:1) -> PPi + AMP + Iso-C17:1 CoA in the cytosol. fatty-acid--CoA ligase (Iso-C17:1) (EC 6.2.1.3), no gene assigned.
- H2O + CMP + H+ -> NH3 + UMP in the cytosol. dCMP deaminase (CMP) (EC 3.5.4.12), no gene assigned.
- NAD + GTP -> NADP + GDP in the cytosol. NAD kinase (GTP) (EC 2.7.1.23), no gene assigned.
- NAD + dGTP -> NADP + dGDP in the cytosol. NAD kinase (dGTP) (EC 2.7.1.23), no gene assigned.
- NAD + TTP -> NADP + dTDP in the cytosol. NAD kinase (dTTP) (EC 2.7.1.23), no gene assigned.
- H2O + ATP + Cbl <-> Phosphate + PPi + Calomide in the cytosol. cob(I)alamin adenosyltransferase (EC 2.5.1.17), no gene assigned.
- H2O + Phosphatidylglycerophosphate -> Phosphate + H+ + Phospatidylglycerol (Ecoli) in the cytosol. Phosphatidylglycerol phosphate phosphatase (Ecoli) (EC 3.1.3.27), no gene assigned.
- 45 CDPglycerol + N-Acetyl-beta-D-mannosaminyl-1,4-N-acetyl-D- glucosaminyldiphosphoundecaprenol -> 45 CMP + Prenol-45n teichoic acid in the cytosol. CDP-glycerol:poly(glycerophosphate) glycerophosphotransferase (EC 2.7.8.12), no gene assigned.
- 45 UDP-glucose + Prenol-45n teichoic acid -> 45 UDP + Prenol-45n teichoic acid-glucose substituted in the cytosol. Poly(glycerol-phosphate) alpha-glucosyltransferase (EC 2.4.1.52), no gene assigned.
- CO2 + Diisoheptadecanoylphosphatidylethanolamine -> 2 H+ + Diisoheptadecanoylphosphatidylserine in the cytosol. isoheptadecanoyl-phosphatidylserine decarboxylase (EC 4.1.1.65), no gene assigned.
- CO2 + Dianteisoheptadecanoylphosphatidylethanolamine -> 2 H+ + Dianteisoheptadecanoylphosphatidylserine in the cytosol. anteisoheptadecanoyl-phosphatidylserine decarboxylase (EC 4.1.1.65), no gene assigned.
- CO2 + Diisotetradecanoylphosphatidylethanolamine -> 2 H+ + Diisotetradecanoylphosphatidylserine in the cytosol. isotetradecanoyl-phosphatidylserine decarboxylase (EC 4.1.1.65), no gene assigned.
- CO2 + Diisopentadecanoylphosphatidylethanolamine -> 2 H+ + Diisopentadecanoylphosphatidylserine in the cytosol. isopentadecanoyl-phosphatidylserine decarboxylase (EC 4.1.1.65), no gene assigned.
- CO2 + Dianteisopentadecanoylphosphatidylethanolamine -> 2 H+ + Dianteisopentadecanoylphosphatidylserine in the cytosol. anteisopentadecanoyl-phosphatidylserine decarboxylase (EC 4.1.1.65), no gene assigned.
- CO2 + Diisohexadecanoylphosphatidylethanolamine -> 2 H+ + Diisohexadecanoylphosphatidylserine in the cytosol. isohexadecanoyl-phosphatidylserine decarboxylase (EC 4.1.1.65), no gene assigned.
- ATP + 1,2-Diisoheptadecanoyl-sn-glycerol -> ADP + 1,2-diisoheptadecanoyl-sn-glycerol 3-phosphate in the cytosol. isoheptadecanoyl-Diacylglycerol kinase (EC 2.7.1.107), no gene assigned.
- ATP + 1,2-Dianteisoheptadecanoyl-sn-glycerol -> ADP + 1,2-dianteisoheptadecanoyl-sn-glycerol 3-phosphate in the cytosol. anteisoheptadecanoyl-Diacylglycerol kinase (EC 2.7.1.107), no gene assigned.
- ATP + 1,2-Diisotetradecanoyl-sn-glycerol -> ADP + 1,2-diisotetradecanoyl-sn-glycerol 3-phosphate in the cytosol. isotetradecanoyl-Diacylglycerol kinase (EC 2.7.1.107), no gene assigned.
- ATP + 1,2-Diisopentadecanoyl-sn-glycerol -> ADP + 1,2-diisopentadecanoyl-sn-glycerol 3-phosphate in the cytosol. isopentadecanoyl-Diacylglycerol kinase (EC 2.7.1.107), no gene assigned.
- ATP + 1,2-Dianteisopentadecanoyl-sn-glycerol -> ADP + 1,2-dianteisopentadecanoyl-sn-glycerol 3-phosphate in the cytosol. anteisopentadecanoyl-Diacylglycerol kinase (EC 2.7.1.107), no gene assigned.
- ATP + 1,2-Diisohexadecanoyl-sn-glycerol -> ADP + 1,2-diisohexadecanoyl-sn-glycerol 3-phosphate in the cytosol. isohexadecanoyl-Diacylglycerol kinase (EC 2.7.1.107), no gene assigned.
- 24 CDPglycerol + Diglucosyl-1,2 dipalmitoylglycerol -> 24 CMP + Palmitoyllipoteichoic acid (n=24), linked, unsubstituted in the cytosol. palmitoyl-lipoteichoic acid synthesis (n=24), linked, unsubstituted (EC 2.7.8.12), no gene assigned.
- 24 UDP-glucose + Palmitoyllipoteichoic acid (n=24), linked, unsubstituted -> 24 UDP + Palmitoyllipoteichoic acid (n=24), linked, glucose substituted in the cytosol. palmitoyl-lipoteichoic acid synthesis (n=24), linked, glucose substituted (EC 2.4.1.52), no gene assigned.
- 24 CDPglycerol + Diglucosyl-1,2 dimyristoylglycerol -> 24 CMP + Myristoyllipoteichoic acid (n=24), linked, unsubstituted in the cytosol. myristoyl-lipoteichoic acid synthesis (n=24), linked, unsubstituted (EC 2.7.8.12), no gene assigned.
- 24 UDP-glucose + Myristoyllipoteichoic acid (n=24), linked, unsubstituted -> 24 UDP + Myristoyllipoteichoic acid (n=24), linked, glucose substituted in the cytosol. myristoyl-lipoteichoic acid synthesis (n=24), linked, glucose substituted (EC 2.4.1.52), no gene assigned.
- 24 CDPglycerol + Diglucosyl-1,2 distearoylglycerol -> 24 CMP + Stearoyllipoteichoic acid (n=24), linked, unsubstituted in the cytosol. stearoyl-lipoteichoic acid synthesis (n=24), linked, unsubstituted (EC 2.7.8.12), no gene assigned.
- 24 UDP-glucose + Stearoyllipoteichoic acid (n=24), linked, unsubstituted -> 24 UDP + Stearoyllipoteichoic acid (n=24), linked, glucose substituted in the cytosol. stearoyl-lipoteichoic acid synthesis (n=24), linked, glucose substituted (EC 2.4.1.52), no gene assigned.
- 24 CDPglycerol + Diglucosyl-1,2 diisoheptadecanoylglycerol -> 24 CMP + Isoheptadecanoyllipoteichoic acid (n=24), linked, unsubstituted in the cytosol. isoheptadecanoyl-lipoteichoic acid synthesis (n=24), linked, unsubstituted (EC 2.7.8.12), no gene assigned.
- 24 UDP-glucose + Isoheptadecanoyllipoteichoic acid (n=24), linked, unsubstituted -> 24 UDP + Isoheptadecanoyllipoteichoic acid (n=24), linked, glucose substituted in the cytosol. isoheptadecanoyl-lipoteichoic acid synthesis (n=24), linked, glucose substituted (EC 2.4.1.52), no gene assigned.
- 24 CDPglycerol + Diglucosyl-1,2 dianteisoheptadecanoylglycerol -> 24 CMP + Anteisoheptadecanoyllipoteichoic acid (n=24), linked, unsubstituted in the cytosol. anteisoheptadecanoyl-lipoteichoic acid synthesis (n=24), linked, unsubstituted (EC 2.7.8.12), no gene assigned.
- 24 UDP-glucose + Anteisoheptadecanoyllipoteichoic acid (n=24), linked, unsubstituted -> 24 UDP + Anteisoheptadecanoyllipoteichoic acid (n=24), linked, glucose substituted in the cytosol. anteisoheptadecanoyl-lipoteichoic acid synthesis (n=24), linked, glucose substituted (EC 2.4.1.52), no gene assigned.
- 24 CDPglycerol + Diglucosyl-1,2 diisotetradecanoylglycerol -> 24 CMP + Isotetradecanoyllipoteichoic acid (n=24), linked, unsubstituted in the cytosol. isotetradecanoyl-lipoteichoic acid synthesis (n=24), linked, unsubstituted (EC 2.7.8.12), no gene assigned.
- 24 UDP-glucose + Isotetradecanoyllipoteichoic acid (n=24), linked, unsubstituted -> 24 UDP + Isotetradecanoyllipoteichoic acid (n=24), linked, glucose substituted in the cytosol. isotetradecanoyl-lipoteichoic acid synthesis (n=24), linked, glucose substituted (EC 2.4.1.52), no gene assigned.
- 24 CDPglycerol + Diglucosyl-1,2 diisopentadecanoylglycerol -> 24 CMP + Isopentadecanoyllipoteichoic acid (n=24), linked, unsubstituted in the cytosol. isopentadecanoyl-lipoteichoic acid synthesis (n=24), linked, unsubstituted (EC 2.7.8.12), no gene assigned.
- 24 UDP-glucose + Isopentadecanoyllipoteichoic acid (n=24), linked, unsubstituted -> 24 UDP + Isopentadecanoyllipoteichoic acid (n=24), linked, glucose substituted in the cytosol. isopentadecanoyl-lipoteichoic acid synthesis (n=24), linked, glucose substituted (EC 2.4.1.52), no gene assigned.
- 24 CDPglycerol + Diglucosyl-1,2 dianteisopentadecanoylglycerol -> 24 CMP + Anteisopentadecanoyllipoteichoic acid (n=24), linked, unsubstituted in the cytosol. anteisopentadecanoyl-lipoteichoic acid synthesis (n=24), linked, unsubstituted (EC 2.7.8.12), no gene assigned.
- 24 UDP-glucose + Anteisopentadecanoyllipoteichoic acid (n=24), linked, unsubstituted -> 24 UDP + Anteisopentadecanoyllipoteichoic acid (n=24), linked, glucose substituted in the cytosol. anteisopentadecanoyl-lipoteichoic acid synthesis (n=24), linked, glucose substituted (EC 2.4.1.52), no gene assigned.
- 24 CDPglycerol + Diglucosyl-1,2 diisohexadecanoylglycerol -> 24 CMP + Isohexadecanoyllipoteichoic acid (n=24), linked, unsubstituted in the cytosol. isohexadecanoyl-lipoteichoic acid synthesis (n=24), linked, unsubstituted (EC 2.7.8.12), no gene assigned.
- 24 UDP-glucose + Isohexadecanoyllipoteichoic acid (n=24), linked, unsubstituted -> 24 UDP + Isohexadecanoyllipoteichoic acid (n=24), linked, glucose substituted in the cytosol. isohexadecanoyl-lipoteichoic acid synthesis (n=24), linked, glucose substituted (EC 2.4.1.52), no gene assigned.
- ATP + CoA + H+ + fa1 -> PPi + AMP + Iso-C14:0 CoA in the cytosol. fatty-acid--CoA ligase (Iso-C14:0) (EC 6.2.1.3), no gene assigned.
- ATP + CoA + H+ + fa4 -> PPi + AMP + Anteiso-C15:0 CoA in the cytosol. fatty-acid--CoA ligase (anteiso-C15:0) (EC 6.2.1.3), no gene assigned.
- ATP + CoA + H+ + fa3 -> PPi + AMP + Iso-C15:0 CoA in the cytosol. fatty-acid--CoA ligase (Iso-C15:0) (EC 6.2.1.3), no gene assigned.
- ATP + CoA + H+ + fa6 -> PPi + AMP + Iso-C16:0 CoA in the cytosol. fatty-acid--CoA ligase (Iso-C16:0) (EC 6.2.1.3), no gene assigned.
- ATP + CoA + H+ + fa12 -> PPi + AMP + Anteiso-C17:0 CoA in the cytosol. fatty-acid--CoA ligase (anteiso-C17:0) (EC 6.2.1.3), no gene assigned.
- ATP + CoA + H+ + fa11 -> PPi + AMP + Iso-C17:0 CoA in the cytosol. fatty-acid--CoA ligase (Iso-C17:0) (EC 6.2.1.3), no gene assigned.
- S-Adenosyl-L-methionine + tRNA guanine -> S-Adenosyl-homocysteine + H+ + tRNA containing N1-methylguanine in the cytosol. S-Adenosyl-L-methionine:tRNA (guanine-N1-)-methyltransferase (EC 2.1.1.31), no gene assigned.
- S-Adenosyl-L-methionine + tRNA guanine -> S-Adenosyl-homocysteine + tRNA containing N7-methylguanine in the cytosol. S-Adenosyl-L-methionine:tRNA (guanine-N7-)-methyltransferase (EC 2.1.1.33), no gene assigned.
- S-Adenosyl-L-methionine + tRNA guanine -> S-Adenosyl-homocysteine + H+ + tRNA containing 2'-O-methylguanosine in the cytosol. S-Adenosyl-L-methionine:tRNA (guanosine-2'-O-)-methyltransferase (EC 2.1.1.34), no gene assigned.
- H2O + Penicillin G -> H+ + Benzylpenicilloic acid in the cytosol. rxn11599 (EC 3.5.2.6), no gene assigned.
- NAD + 4-(Phosphonooxy)-threonine <-> NADH + CO2 + 3-Amino-2-oxopropyl phosphate in the cytosol. 4-(phosphonooxy)threonine:NAD oxidoreductase (EC 1.1.1.262), no gene assigned.
- PPi + AICAR <-> PRPP + C04051 in the cytosol. adenine phosphoribosyltransferase (EC 2.4.2.7), no gene assigned.
- H2O + Crotonyl-CoA <-> 3-Hydroxybutyryl-CoA in the cytosol. 3-Hydroxybutyryl-CoA-hydratase, no gene assigned.
- NAD + 3-Hydroxybutyryl-CoA <-> NADH + H+ + Acetoacetyl-CoA in the cytosol. 3-Hydroxybutyryl-CoA-reductase, no gene assigned.
- NADP + H+ + ferrodoxin (reduced form 4:2) <-> NADPH + ferrodoxin (oxidized form 4:2) in the cytosol. ferredoxin-NADP reductase (EC 1.18.1.2), no gene assigned.
- L-Proline + Ubiquinone-8 -> H+ + 1-Pyrroline-5-carboxylate + Ubiquinol-8 in the cytosol. proline oxidase (EC 1.5.1.2), no gene assigned.
- 4-Aminobutanal + 1,3-Propanediamine + FADH2 -> H2O + FAD + Spermidine in the cytosol. Spermidine dehydrogenase, no gene assigned.
- 2 Undecaprenyl-diphospho-N-acetylmuramoyl--N-acetylglucosamine-L-ala-D-glu-meso-2-6-diaminopimeloyl-D-ala-D-ala -> 2 H+ + 2 Bactoprenyl diphosphate + two linked disacharide pentapeptide murein units (uncrosslinked, middle of chain) in the cytosol. Peptidoglycan subunit synthesis, no gene assigned.
- ATP + N-Acetyl-D-hexosamine <-> ADP + N-Acetyl-alpha-D-hexosamine 1-phosphate in the cytosol. ATP:N-acetyl-D-hexosamine 1-phosphotransferase (EC 2.7.1.162), no gene assigned.
- ATP + tRNA uridine + C15812 <-> PPi + AMP + C15811 + tRNA containing s2U in the cytosol. [enzyme]-S-sulfanylcysteine:tRNA-uridine sulfurtransferase(ATP-hydrolysing) (EC 2.8.1.4), no gene assigned.
- NADPH + H+ + 2-Keto-D-gluconic acid -> NADP + GLCN in the cytosol. D-gluconate:NADP+ 2-oxidoreductase (EC 1.1.1.215), no gene assigned.
- O2 + L-Dopa -> 4,5-seco-Dopa in the cytosol. 3,4-dihydroxy-L-phenylalanine:oxygen 4,5-oxidoreductase(decyclizing) (EC 1.13.11.-), no gene assigned.
- H2O + N-Acyl-L-homoserine lactone <-> N-Acyl-L-homoserine in the cytosol. N-acyl-L-homoserine-lactone lactonohydrolase (EC 3.1.1.81), no gene assigned.